A KEGG organism pathway
Organism: Crassaminicella profunda (Prokaryotes > Bacteria > Clostridia > Crassaminicella)
Projected from a reference pathway through KEGG orthologs, so not all of it need apply to this organism.

[Interactions and regulation (reference wiring, genes placed by orthology)]
* Orthophosphate is linked to the complex of pstB + pstC (relation type not given).
* Alkanesulfonate is linked to the complex of K7H06_00870 [ssuB]/K7H06_12940 [ssuB] + K7H06_00865 [ssuC] (relation type not given).
* Spermidine/Putrescine is linked to the complex of K7H06_17490 [potA] + K7H06_17485 [potB] (relation type not given).
* Fe3+ is linked to the complex of K7H06_10375 [afuC]/K7H06_15955 [afuC]/K7H06_20635 [afuC] + K7H06_15960 [afuB]/K7H06_20630 [afuB] (relation type not given).
* Molybdate is linked to modA (relation type not given).
* L-Arginine/L-Lysine/L-Histidine is linked to K7H06_04275 [artR] (relation type not given).
* Ciprofloxacin/Norfloxacin/Moxifloxacin is linked to K7H06_04040 [fluoroquinolone transport system permease protein] (relation type not given).
* Maltose/Maltodextrin is linked to ugpC (relation type not given).
* Betaine/Choline/L-Proline is linked to K7H06_16980 [proV] (relation type not given).
* Betaine/Choline/L-Proline is linked to the complex of K7H06_18000 [opuA] + K7H06_18010 [opuC] (relation type not given).
* Galactose oligosaccharide/Cyclomaltodextrin/Maltodextrin is linked to ugpC (relation type not given).
* L-Valine/L-Leucine/L-Isoleucine is linked to K7H06_03845 [livK]/K7H06_14715 [livK] (relation type not given).
* Melibiose/Raffinose/Isomaltotriose is linked to ugpC (relation type not given).
* Mannitol/D-Sorbitol is linked to ugpC (relation type not given).
* Sucrose/Maltose/alpha,alpha-Trehalose is linked to ugpC (relation type not given).
* Oligopeptide is linked to the complex of K7H06_13535 [oppF] + K7H06_13545 [oppC] (relation type not given).
* Glutathione is linked to the complex of K7H06_02425 [gsiD] + gsiC + gsiB (relation type not given).
* Nickel(2+) is linked to the complex of K7H06_12450 [nikD] + nikA (relation type not given).
* Cellobiose is linked to ugpC (relation type not given).
* alpha-1,5-L-Arabinobiose/alpha-1,5-L-Arabinotriose/alpha-1,5-L-Arabinotetraose is linked to ugpC (relation type not given).
* Chitobiose is linked to ugpC (relation type not given).
* D-Glucose/D-Mannose is linked to ugpC (relation type not given).
* Adenosine/Inosine/Uridine is linked to the complex of K7H06_17410 [nupA] + K7H06_10590 [nupB] (relation type not given).
* Zinc cation is linked to K7H06_16225 [znuC] (relation type not given).
* Methyl beta-D-galactoside is linked to the complex of mglA + mglC + mglB (relation type not given).
* D-Xylose is linked to the complex of K7H06_01130 [xylG] + xylF (relation type not given).
* AI-2/D-Ribose/D-Xylose is linked to the complex of K7H06_18245 [rbsA] + rbsC + K7H06_18250 [rbsB] (relation type not given).
* myo-Inositol is linked to K7H06_03295 [inositol transport system permease protein] (relation type not given).

[Genes]
* K7H06_03845: ABC transporter substrate-binding protein [K01999]
* K7H06_14715: ABC transporter substrate-binding protein [K01999]
* K7H06_16980: glycine betaine/L-proline ABC transporter ATP-binding protein [K02000; EC 7.6.2.9]
* K7H06_10375: ABC transporter ATP-binding protein [K02010; EC 7.2.2.7]
* K7H06_15955: ABC transporter ATP-binding protein [K02010; EC 7.2.2.7]
* K7H06_20635: ABC transporter ATP-binding protein [K02010; EC 7.2.2.7]
* K7H06_15960: iron ABC transporter permease [K02011]
* K7H06_20630: iron ABC transporter permease [K02011]
* modA (K7H06_13355): molybdate transport system substrate-binding protein [K02020]
* pstB (K7H06_09625): phosphate ABC transporter ATP-binding protein PstB [K02036; EC 7.3.2.1]
* pstB (K7H06_19955): phosphate ABC transporter ATP-binding protein PstB [K02036; EC 7.3.2.1]
* pstC (K7H06_09635): phosphate transport system permease protein [K02037]
* pstC (K7H06_19945): phosphate transport system permease protein [K02037]
* K7H06_18010: glycine/betaine ABC transporter substrate-binding protein [K05845]
* K7H06_18000: betaine/proline/choline family ABC transporter ATP-binding protein [K05847; EC 7.6.2.9]
* ftsX (K7H06_01875): cell division transport system permease protein [K09811]
* ftsE (K7H06_01870): cell division transport system ATP-binding protein [K09812]
* K7H06_16225: metal ABC transporter ATP-binding protein [K09817; EC 7.2.2.20]
* ugpC (K7H06_13825): multiple sugar transport system ATP-binding protein [K10112; EC 7.5.2.-]
* K7H06_18250: sugar ABC transporter substrate-binding protein [K10439]
* rbsC (K7H06_18240): ribose transport system permease protein [K10440]
* K7H06_18245: sugar ABC transporter ATP-binding protein [K10441; EC 7.5.2.7]
* mglB (K7H06_15945): methyl-galactoside transport system substrate-binding protein [K10540]
* mglC (K7H06_15935): methyl-galactoside transport system permease protein [K10541]
* mglA (K7H06_15940): galactose/methyl galactoside ABC transporter ATP-binding protein MglA [K10542; EC 7.5.2.11]
* xylF (K7H06_01125): D-xylose transport system substrate-binding protein [K10543]
* K7H06_01130: xylose ABC transporter ATP-binding protein [K10545; EC 7.5.2.10]
* K7H06_13535: ABC transporter ATP-binding protein [K10823]
* K7H06_17485: ABC transporter permease [K11071]
* K7H06_17490: ABC transporter ATP-binding protein [K11072; EC 7.6.2.11]
* gsiB (K7H06_02415): glutathione transport system substrate-binding protein [K13889]
* gsiC (K7H06_02420): glutathione transport system permease protein [K13890]
* K7H06_02425: ABC transporter permease subunit [K13891]
* K7H06_12470: ABC transporter ATP-binding protein/permease [K14698; EC 7.-.-.-]
* K7H06_03730: ABC transporter ATP-binding protein/permease [K14699; EC 7.-.-.-]
* K7H06_00865: ABC transporter permease [K15554]
* K7H06_00870: ATP-binding cassette domain-containing protein [K15555; EC 7.6.2.14]
* K7H06_12940: ABC transporter ATP-binding protein [K15555; EC 7.6.2.14]
* K7H06_13545: ABC transporter permease [K15582]
* nikA (K7H06_12440): nickel transport system substrate-binding protein [K15584]
* K7H06_12450: ABC transporter ATP-binding protein [K15587; EC 7.2.2.11]
* K7H06_04040: ABC transporter permease [K16905]
* K7H06_03295: ABC transporter permease [K17214]
* K7H06_04275: amino acid ABC transporter ATP-binding protein [K23060; EC 7.4.2.1]
* K7H06_10590: ABC transporter permease [K23535]
* K7H06_17410: ABC transporter ATP-binding protein [K23537]

Name of this pathway: ABC transporters - Crassaminicella profunda
KEGG pathway cprf02010
Class: Environmental Information Processing > Membrane transport

The ATP-binding cassette (ABC) transporters form one of the largest known protein families, and are widespread in bacteria, archaea, and eukaryotes. They couple ATP hydrolysis to active transport of a wide variety of substrates such as ions, sugars, lipids, sterols, peptides, proteins, and drugs. The structure of a prokaryotic ABC transporter usually consists of three components; typically two integral membrane proteins each having six transmembrane segments, two peripheral proteins that bind and hydrolyze ATP, and a periplasmic (or lipoprotein) substrate-binding protein. Many of the genes for the three components form operons as in fact observed in many bacterial and archaeal genomes. On the other hand, in a typical eukaryotic ABC transporter, the membrane spanning protein and the ATP-binding protein are fused, forming a multi-domain protein with the membrane-spanning domain (MSD) and the nucleotide-binding domain (NBD).
